Organism: Mus musculus (translated from human by orthology)

Regulation collected from pathway and interaction resources:
Mapk1 (Mitogen-activated protein kinase 1) acts on [this gene product] [CancerCellMap, HINT, HPRD, InnateDB, PhosphoPoint, SPIKE; PMID 12006497, 15300592, 16713569]
Signalling regulators without a cited paper, each activates [this gene product]: Kat7 [Cui2007, Wang]
Nr1h4 (Bile acid receptor) induces transcription of [this gene product] [TRRUST, DoRothEA confidence D; PMID 20060466]
Binding partners, no direction known: Atxn1 [HPRD, SPIKE; PMID 16713569]; Hdac1 [HPRD, SPIKE; PMID 11438660, 16713569]

Target: Klf11
Identifier: Q8K1S5
Protein name: Krueppel-like factor 11